Protein lipoylation via endogenous pathway in Luteibacter rhizovicinus DSM 16549

Class: Protein modification. Proteins placed by automatic annotation (unreviewed entries).

Sub-pathway: protein N(6)-(lipoyl)lysine from octanoyl-[acyl-carrier-protein]
Step 1 of 2: lipoyl(octanoyl) transferase (EC 2.3.1.181). Genes: lipB (BJI69_10180, A0A0G9HBL1)
  octanoyl-[ACP] + L-lysyl-[protein] = N(6)-octanoyl-L-lysyl-[protein] + holo-[ACP] + H(+) [RHEA:17665]
Step 2 of 2: lipoyl synthase (EC 2.8.1.8). Genes: lipA (BJI69_10185, A0A0G9HGS9)
  [[Fe-S] cluster scaffold protein carrying a second [4Fe-4S](2+) cluster] + N(6)-octanoyl-L-lysyl-[protein] + 2 oxidized [2Fe-2S]-[ferredoxin] + 2 S-adenosyl-L-methionine + 4 H(+) = [[Fe-S] cluster scaffold protein] + N(6)-[(R)-dihydrolipoyl]-L-lysyl-[protein] + 4 Fe(3+) + 2 hydrogen sulfide + 2 5'-deoxyadenosine + 2 L-methionine + 2 reduced [2Fe-2S]-[ferredoxin] [RHEA:16585]
